Organism: Aquilegia oxysepala
Source: MapMan bin assignment (PLAZA 5.0)

Genes assigned to this bin (1):
- Aqoxy2G03044

MapMan bin: Vesicle trafficking > post-Golgi trafficking > vesicle tethering > HOPS/CORVET tethering complexes > component VPS11
Identifier: 22.3.4.9.1
Parent bin: Vesicle trafficking > post-Golgi trafficking > vesicle tethering > HOPS/CORVET tethering complexes
